# Kalax.0032s0068 targets (part 1 of 6)

Organism: Kalanchoe marnieriana
Source: PlantRegMap
Method: promoter scan with the factor's binding motif, no further support

Genes with the motif in their promoter (10319):
Kalax.0001s0013, Kalax.0001s0018, Kalax.0001s0020, Kalax.0001s0025, Kalax.0001s0027, Kalax.0001s0029, Kalax.0001s0034, Kalax.0001s0053, Kalax.0001s0065, Kalax.0001s0074, Kalax.0001s0075, Kalax.0001s0092, Kalax.0001s0098, Kalax.0001s0105, Kalax.0001s0106, Kalax.0001s0107, Kalax.0001s0108, Kalax.0001s0109, Kalax.0001s0117, Kalax.0001s0118, Kalax.0001s0120, Kalax.0001s0124, Kalax.0001s0135, Kalax.0001s0139, Kalax.0001s0140,
Kalax.0001s0148, Kalax.0001s0157, Kalax.0001s0162, Kalax.0001s0163, Kalax.0001s0165, Kalax.0001s0167, Kalax.0001s0171, Kalax.0001s0174, Kalax.0001s0181, Kalax.0001s0183, Kalax.0001s0184, Kalax.0001s0185, Kalax.0001s0186, Kalax.0001s0188, Kalax.0001s0194, Kalax.0001s0198, Kalax.0001s0201, Kalax.0001s0202, Kalax.0001s0203, Kalax.0001s0208, Kalax.0001s0221, Kalax.0001s0223, Kalax.0001s0238, Kalax.0001s0243, Kalax.0001s0245,
Kalax.0001s0248, Kalax.0001s0249, Kalax.0001s0250, Kalax.0001s0251, Kalax.0001s0260, Kalax.0001s0263, Kalax.0001s0265, Kalax.0001s0268, Kalax.0001s0274, Kalax.0001s0275, Kalax.0001s0278, Kalax.0002s0002, Kalax.0002s0005, Kalax.0002s0008, Kalax.0002s0012, Kalax.0002s0018, Kalax.0002s0031, Kalax.0002s0033, Kalax.0002s0037, Kalax.0002s0058, Kalax.0002s0062, Kalax.0002s0065, Kalax.0002s0076, Kalax.0002s0100, Kalax.0002s0103,
Kalax.0002s0104, Kalax.0002s0106, Kalax.0002s0109, Kalax.0002s0110, Kalax.0002s0112, Kalax.0002s0115, Kalax.0002s0119, Kalax.0002s0131, Kalax.0002s0140, Kalax.0002s0141, Kalax.0002s0143, Kalax.0002s0144, Kalax.0002s0157, Kalax.0002s0159, Kalax.0002s0160, Kalax.0002s0163, Kalax.0002s0169, Kalax.0002s0170, Kalax.0002s0172, Kalax.0002s0177, Kalax.0002s0180, Kalax.0002s0181, Kalax.0002s0184, Kalax.0002s0185, Kalax.0002s0186,
Kalax.0002s0187, Kalax.0002s0191, Kalax.0002s0193, Kalax.0002s0195, Kalax.0002s0198, Kalax.0002s0213, Kalax.0002s0221, Kalax.0002s0222, Kalax.0002s0225, Kalax.0002s0230, Kalax.0002s0232, Kalax.0002s0233, Kalax.0002s0237, Kalax.0002s0243, Kalax.0002s0247, Kalax.0002s0258, Kalax.0002s0266, Kalax.0002s0271, Kalax.0002s0272, Kalax.0002s0273, Kalax.0002s0280, Kalax.0002s0283, Kalax.0002s0290, Kalax.0002s0291, Kalax.0002s0292,
Kalax.0002s0296, Kalax.0002s0300, Kalax.0002s0301, Kalax.0002s0302, Kalax.0002s0304, Kalax.0002s0310, Kalax.0002s0317, Kalax.0002s0318, Kalax.0002s0323, Kalax.0002s0324, Kalax.0002s0325, Kalax.0002s0330, Kalax.0002s0334, Kalax.0003s0022, Kalax.0003s0030, Kalax.0003s0032, Kalax.0003s0036, Kalax.0003s0042, Kalax.0003s0045, Kalax.0003s0056, Kalax.0003s0058, Kalax.0003s0060, Kalax.0003s0067, Kalax.0003s0069, Kalax.0003s0070,
Kalax.0003s0071, Kalax.0003s0074, Kalax.0003s0085, Kalax.0003s0092, Kalax.0003s0098, Kalax.0003s0101, Kalax.0003s0104, Kalax.0003s0113, Kalax.0003s0115, Kalax.0003s0120, Kalax.0003s0123, Kalax.0003s0130, Kalax.0003s0136, Kalax.0003s0139, Kalax.0003s0142, Kalax.0003s0147, Kalax.0003s0152, Kalax.0003s0153, Kalax.0003s0162, Kalax.0003s0165, Kalax.0003s0173, Kalax.0003s0174, Kalax.0003s0185, Kalax.0003s0186, Kalax.0003s0187,
Kalax.0003s0188, Kalax.0003s0190, Kalax.0003s0200, Kalax.0003s0201, Kalax.0003s0210, Kalax.0003s0214, Kalax.0003s0216, Kalax.0003s0223, Kalax.0003s0226, Kalax.0003s0230, Kalax.0003s0231, Kalax.0003s0234, Kalax.0003s0235, Kalax.0003s0258, Kalax.0003s0261, Kalax.0003s0264, Kalax.0003s0274, Kalax.0003s0279, Kalax.0003s0280, Kalax.0003s0284, Kalax.0003s0301, Kalax.0003s0304, Kalax.0003s0307, Kalax.0003s0310, Kalax.0003s0311,
Kalax.0003s0312, Kalax.0004s0010, Kalax.0004s0018, Kalax.0004s0021, Kalax.0004s0032, Kalax.0004s0036, Kalax.0004s0038, Kalax.0004s0050, Kalax.0004s0053, Kalax.0004s0057, Kalax.0004s0063, Kalax.0004s0069, Kalax.0004s0071, Kalax.0004s0072, Kalax.0004s0073, Kalax.0004s0081, Kalax.0004s0085, Kalax.0004s0088, Kalax.0004s0093, Kalax.0004s0105, Kalax.0004s0108, Kalax.0004s0109, Kalax.0004s0118, Kalax.0004s0119, Kalax.0004s0120,
Kalax.0004s0127, Kalax.0004s0144, Kalax.0004s0151, Kalax.0004s0152, Kalax.0004s0153, Kalax.0004s0155, Kalax.0004s0164, Kalax.0004s0167, Kalax.0004s0171, Kalax.0004s0175, Kalax.0004s0186, Kalax.0004s0188, Kalax.0004s0189, Kalax.0004s0190, Kalax.0004s0191, Kalax.0004s0198, Kalax.0004s0199, Kalax.0004s0202, Kalax.0004s0207, Kalax.0004s0222, Kalax.0004s0226, Kalax.0004s0238, Kalax.0004s0248, Kalax.0004s0253, Kalax.0004s0256,
Kalax.0004s0258, Kalax.0004s0259, Kalax.0004s0276, Kalax.0004s0277, Kalax.0004s0292, Kalax.0004s0299, Kalax.0004s0302, Kalax.0004s0318, Kalax.0004s0321, Kalax.0004s0327, Kalax.0004s0328, Kalax.0005s0002, Kalax.0005s0010, Kalax.0005s0013, Kalax.0005s0024, Kalax.0005s0025, Kalax.0005s0036, Kalax.0005s0037, Kalax.0005s0038, Kalax.0005s0043, Kalax.0005s0045, Kalax.0005s0050, Kalax.0005s0054, Kalax.0005s0055, Kalax.0005s0063,
Kalax.0005s0064, Kalax.0005s0065, Kalax.0005s0070, Kalax.0005s0075, Kalax.0005s0082, Kalax.0005s0083, Kalax.0005s0087, Kalax.0005s0091, Kalax.0005s0093, Kalax.0005s0099, Kalax.0005s0100, Kalax.0005s0102, Kalax.0005s0108, Kalax.0005s0111, Kalax.0005s0115, Kalax.0005s0117, Kalax.0005s0118, Kalax.0005s0121, Kalax.0005s0124, Kalax.0005s0128, Kalax.0005s0130, Kalax.0005s0139, Kalax.0005s0140, Kalax.0005s0148, Kalax.0005s0149,
Kalax.0005s0154, Kalax.0005s0156, Kalax.0005s0161, Kalax.0005s0162, Kalax.0005s0166, Kalax.0005s0173, Kalax.0005s0176, Kalax.0005s0188, Kalax.0005s0194, Kalax.0005s0197, Kalax.0005s0200, Kalax.0005s0205, Kalax.0005s0214, Kalax.0005s0216, Kalax.0005s0217, Kalax.0005s0218, Kalax.0005s0222, Kalax.0005s0228, Kalax.0005s0229, Kalax.0005s0234, Kalax.0005s0235, Kalax.0005s0237, Kalax.0005s0238, Kalax.0005s0240, Kalax.0005s0250,
Kalax.0005s0262, Kalax.0005s0268, Kalax.0005s0276, Kalax.0005s0293, Kalax.0005s0299, Kalax.0005s0303, Kalax.0005s0306, Kalax.0005s0313, Kalax.0006s0001, Kalax.0006s0004, Kalax.0006s0009, Kalax.0006s0012, Kalax.0006s0015, Kalax.0006s0018, Kalax.0006s0019, Kalax.0006s0026, Kalax.0006s0027, Kalax.0006s0029, Kalax.0006s0040, Kalax.0006s0043, Kalax.0006s0045, Kalax.0006s0048, Kalax.0006s0050, Kalax.0006s0057, Kalax.0006s0058,
Kalax.0006s0068, Kalax.0006s0070, Kalax.0006s0071, Kalax.0006s0072, Kalax.0006s0078, Kalax.0006s0083, Kalax.0006s0084, Kalax.0006s0087, Kalax.0006s0090, Kalax.0006s0092, Kalax.0006s0093, Kalax.0006s0097, Kalax.0006s0098, Kalax.0006s0103, Kalax.0006s0104, Kalax.0006s0110, Kalax.0006s0113, Kalax.0006s0115, Kalax.0006s0116, Kalax.0006s0121, Kalax.0006s0130, Kalax.0006s0133, Kalax.0006s0139, Kalax.0006s0145, Kalax.0006s0153,
Kalax.0006s0178, Kalax.0006s0193, Kalax.0006s0198, Kalax.0006s0199, Kalax.0006s0200, Kalax.0006s0202, Kalax.0006s0204, Kalax.0006s0208, Kalax.0006s0215, Kalax.0006s0218, Kalax.0006s0220, Kalax.0006s0221, Kalax.0006s0222, Kalax.0006s0226, Kalax.0006s0228, Kalax.0006s0233, Kalax.0006s0234, Kalax.0006s0235, Kalax.0006s0245, Kalax.0006s0256, Kalax.0006s0258, Kalax.0006s0262, Kalax.0006s0268, Kalax.0006s0285, Kalax.0007s0006,
Kalax.0007s0007, Kalax.0007s0018, Kalax.0007s0020, Kalax.0007s0021, Kalax.0007s0025, Kalax.0007s0030, Kalax.0007s0031, Kalax.0007s0035, Kalax.0007s0057, Kalax.0007s0060, Kalax.0007s0061, Kalax.0007s0066, Kalax.0007s0068, Kalax.0007s0074, Kalax.0007s0079, Kalax.0007s0098, Kalax.0007s0100, Kalax.0007s0105, Kalax.0007s0111, Kalax.0007s0116, Kalax.0007s0117, Kalax.0007s0118, Kalax.0007s0123, Kalax.0007s0130, Kalax.0007s0140,
Kalax.0007s0141, Kalax.0007s0143, Kalax.0007s0149, Kalax.0007s0163, Kalax.0007s0174, Kalax.0007s0178, Kalax.0007s0183, Kalax.0007s0184, Kalax.0007s0187, Kalax.0007s0189, Kalax.0007s0190, Kalax.0007s0195, Kalax.0007s0209, Kalax.0007s0212, Kalax.0007s0215, Kalax.0007s0224, Kalax.0008s0012, Kalax.0008s0015, Kalax.0008s0026, Kalax.0008s0028, Kalax.0008s0032, Kalax.0008s0035, Kalax.0008s0040, Kalax.0008s0051, Kalax.0008s0052,
Kalax.0008s0059, Kalax.0008s0072, Kalax.0008s0079, Kalax.0008s0085, Kalax.0008s0086, Kalax.0008s0092, Kalax.0008s0103, Kalax.0008s0104, Kalax.0008s0111, Kalax.0008s0112, Kalax.0008s0114, Kalax.0008s0129, Kalax.0008s0130, Kalax.0008s0137, Kalax.0008s0143, Kalax.0008s0158, Kalax.0008s0159, Kalax.0008s0162, Kalax.0008s0164, Kalax.0008s0167, Kalax.0008s0168, Kalax.0008s0170, Kalax.0008s0180, Kalax.0008s0195, Kalax.0008s0196,
Kalax.0008s0197, Kalax.0008s0200, Kalax.0008s0209, Kalax.0008s0211, Kalax.0008s0214, Kalax.0008s0215, Kalax.0008s0217, Kalax.0008s0218, Kalax.0008s0231, Kalax.0008s0232, Kalax.0009s0002, Kalax.0009s0013, Kalax.0009s0026, Kalax.0009s0030, Kalax.0009s0034, Kalax.0009s0038, Kalax.0009s0040, Kalax.0009s0051, Kalax.0009s0052, Kalax.0009s0053, Kalax.0009s0060, Kalax.0009s0067, Kalax.0009s0071, Kalax.0009s0074, Kalax.0009s0075,
Kalax.0009s0081, Kalax.0009s0086, Kalax.0009s0096, Kalax.0009s0099, Kalax.0009s0100, Kalax.0009s0102, Kalax.0009s0103, Kalax.0009s0112, Kalax.0009s0115, Kalax.0009s0116, Kalax.0009s0121, Kalax.0009s0122, Kalax.0009s0126, Kalax.0009s0130, Kalax.0009s0131, Kalax.0009s0144, Kalax.0009s0149, Kalax.0009s0156, Kalax.0009s0163, Kalax.0009s0168, Kalax.0009s0170, Kalax.0009s0171, Kalax.0009s0175, Kalax.0009s0177, Kalax.0009s0184,
Kalax.0009s0193, Kalax.0009s0199, Kalax.0009s0210, Kalax.0009s0215, Kalax.0009s0225, Kalax.0009s0226, Kalax.0009s0231, Kalax.0009s0233, Kalax.0009s0237, Kalax.0009s0238, Kalax.0009s0246, Kalax.0009s0247, Kalax.0009s0249, Kalax.0009s0253, Kalax.0009s0264, Kalax.0009s0265, Kalax.0009s0274, Kalax.0009s0275, Kalax.0009s0293, Kalax.0010s0009, Kalax.0010s0013, Kalax.0010s0033, Kalax.0010s0036, Kalax.0010s0042, Kalax.0010s0060,
Kalax.0010s0066, Kalax.0010s0081, Kalax.0010s0085, Kalax.0010s0089, Kalax.0010s0090, Kalax.0010s0093, Kalax.0010s0094, Kalax.0010s0095, Kalax.0010s0101, Kalax.0010s0103, Kalax.0010s0107, Kalax.0010s0110, Kalax.0010s0115, Kalax.0010s0116, Kalax.0010s0122, Kalax.0010s0123, Kalax.0010s0125, Kalax.0010s0127, Kalax.0010s0128, Kalax.0010s0132, Kalax.0010s0133, Kalax.0010s0134, Kalax.0010s0141, Kalax.0010s0143, Kalax.0010s0144,
Kalax.0010s0151, Kalax.0010s0153, Kalax.0010s0163, Kalax.0010s0168, Kalax.0010s0174, Kalax.0010s0175, Kalax.0010s0177, Kalax.0010s0178, Kalax.0010s0179, Kalax.0010s0181, Kalax.0010s0191, Kalax.0010s0196, Kalax.0010s0202, Kalax.0010s0204, Kalax.0010s0207, Kalax.0010s0208, Kalax.0010s0209, Kalax.0010s0226, Kalax.0010s0230, Kalax.0010s0239, Kalax.0010s0241, Kalax.0010s0248, Kalax.0010s0251, Kalax.0010s0258, Kalax.0010s0259,
Kalax.0010s0262, Kalax.0010s0263, Kalax.0010s0264, Kalax.0010s0266, Kalax.0010s0269, Kalax.0010s0273, Kalax.0010s0282, Kalax.0011s0001, Kalax.0011s0002, Kalax.0011s0007, Kalax.0011s0014, Kalax.0011s0016, Kalax.0011s0018, Kalax.0011s0029, Kalax.0011s0033, Kalax.0011s0036, Kalax.0011s0039, Kalax.0011s0040, Kalax.0011s0043, Kalax.0011s0046, Kalax.0011s0053, Kalax.0011s0061, Kalax.0011s0064, Kalax.0011s0069, Kalax.0011s0073,
Kalax.0011s0084, Kalax.0011s0085, Kalax.0011s0095, Kalax.0011s0099, Kalax.0011s0101, Kalax.0011s0103, Kalax.0011s0108, Kalax.0011s0115, Kalax.0011s0124, Kalax.0011s0127, Kalax.0011s0130, Kalax.0011s0131, Kalax.0011s0133, Kalax.0011s0139, Kalax.0011s0142, Kalax.0011s0143, Kalax.0011s0144, Kalax.0011s0146, Kalax.0011s0148, Kalax.0011s0157, Kalax.0011s0164, Kalax.0011s0168, Kalax.0011s0169, Kalax.0011s0184, Kalax.0011s0186,
Kalax.0011s0187, Kalax.0011s0188, Kalax.0011s0194, Kalax.0011s0200, Kalax.0011s0204, Kalax.0011s0207, Kalax.0011s0208, Kalax.0011s0209, Kalax.0011s0211, Kalax.0011s0213, Kalax.0011s0217, Kalax.0012s0002, Kalax.0012s0008, Kalax.0012s0010, Kalax.0012s0011, Kalax.0012s0012, Kalax.0012s0016, Kalax.0012s0021, Kalax.0012s0024, Kalax.0012s0027, Kalax.0012s0029, Kalax.0012s0033, Kalax.0012s0038, Kalax.0012s0045, Kalax.0012s0049,
Kalax.0012s0050, Kalax.0012s0055, Kalax.0012s0066, Kalax.0012s0068, Kalax.0012s0071, Kalax.0012s0079, Kalax.0012s0080, Kalax.0012s0082, Kalax.0012s0084, Kalax.0012s0090, Kalax.0012s0093, Kalax.0012s0096, Kalax.0012s0097, Kalax.0012s0099, Kalax.0012s0100, Kalax.0012s0101, Kalax.0012s0102, Kalax.0012s0108, Kalax.0012s0112, Kalax.0012s0115, Kalax.0012s0118, Kalax.0012s0119, Kalax.0012s0127, Kalax.0012s0130, Kalax.0012s0133,
Kalax.0012s0135, Kalax.0012s0144, Kalax.0012s0147, Kalax.0012s0152, Kalax.0012s0153, Kalax.0012s0154, Kalax.0012s0167, Kalax.0012s0169, Kalax.0012s0171, Kalax.0012s0173, Kalax.0012s0182, Kalax.0012s0183, Kalax.0012s0187, Kalax.0012s0189, Kalax.0012s0194, Kalax.0012s0203, Kalax.0012s0206, Kalax.0012s0216, Kalax.0012s0224, Kalax.0012s0226, Kalax.0012s0227, Kalax.0012s0236, Kalax.0012s0241, Kalax.0012s0249, Kalax.0012s0251,
Kalax.0012s0252, Kalax.0013s0004, Kalax.0013s0005, Kalax.0013s0009, Kalax.0013s0019, Kalax.0013s0023, Kalax.0013s0032, Kalax.0013s0038, Kalax.0013s0040, Kalax.0013s0049, Kalax.0013s0051, Kalax.0013s0053, Kalax.0013s0067, Kalax.0013s0072, Kalax.0013s0075, Kalax.0013s0076, Kalax.0013s0077, Kalax.0013s0082, Kalax.0013s0097, Kalax.0013s0101, Kalax.0013s0102, Kalax.0013s0126, Kalax.0013s0127, Kalax.0013s0132, Kalax.0013s0138,
Kalax.0013s0152, Kalax.0013s0157, Kalax.0013s0158, Kalax.0013s0164, Kalax.0013s0172, Kalax.0013s0173, Kalax.0013s0184, Kalax.0013s0186, Kalax.0013s0197, Kalax.0013s0201, Kalax.0013s0208, Kalax.0013s0210, Kalax.0013s0217, Kalax.0013s0220, Kalax.0013s0222, Kalax.0013s0223, Kalax.0013s0231, Kalax.0013s0239, Kalax.0013s0240, Kalax.0013s0242, Kalax.0013s0244, Kalax.0013s0250, Kalax.0013s0253, Kalax.0013s0254, Kalax.0013s0258,
Kalax.0013s0262, Kalax.0013s0263, Kalax.0013s0264, Kalax.0013s0265, Kalax.0013s0267, Kalax.0013s0269, Kalax.0013s0275, Kalax.0013s0276, Kalax.0014s0001, Kalax.0014s0005, Kalax.0014s0010, Kalax.0014s0012, Kalax.0014s0015, Kalax.0014s0016, Kalax.0014s0021, Kalax.0014s0022, Kalax.0014s0030, Kalax.0014s0033, Kalax.0014s0034, Kalax.0014s0036, Kalax.0014s0039, Kalax.0014s0041, Kalax.0014s0042, Kalax.0014s0045, Kalax.0014s0048,
Kalax.0014s0049, Kalax.0014s0064, Kalax.0014s0067, Kalax.0014s0068, Kalax.0014s0070, Kalax.0014s0072, Kalax.0014s0078, Kalax.0014s0080, Kalax.0014s0081, Kalax.0014s0084, Kalax.0014s0087, Kalax.0014s0091, Kalax.0014s0094, Kalax.0014s0099, Kalax.0014s0101, Kalax.0014s0103, Kalax.0014s0105, Kalax.0014s0111, Kalax.0014s0117, Kalax.0014s0119, Kalax.0014s0122, Kalax.0014s0127, Kalax.0014s0130, Kalax.0014s0133, Kalax.0014s0135,
Kalax.0014s0139, Kalax.0014s0151, Kalax.0014s0152, Kalax.0014s0159, Kalax.0014s0160, Kalax.0014s0165, Kalax.0014s0169, Kalax.0014s0172, Kalax.0014s0177, Kalax.0014s0184, Kalax.0014s0185, Kalax.0014s0193, Kalax.0015s0005, Kalax.0015s0007, Kalax.0015s0010, Kalax.0015s0011, Kalax.0015s0014, Kalax.0015s0020, Kalax.0015s0026, Kalax.0015s0027, Kalax.0015s0034, Kalax.0015s0036, Kalax.0015s0044, Kalax.0015s0046, Kalax.0015s0047,
Kalax.0015s0059, Kalax.0015s0060, Kalax.0015s0068, Kalax.0015s0070, Kalax.0015s0076, Kalax.0015s0081, Kalax.0015s0087, Kalax.0015s0092, Kalax.0015s0094, Kalax.0015s0101, Kalax.0015s0104, Kalax.0015s0122, Kalax.0015s0132, Kalax.0015s0133, Kalax.0015s0136, Kalax.0015s0139, Kalax.0015s0141, Kalax.0015s0142, Kalax.0015s0150, Kalax.0015s0154, Kalax.0015s0157, Kalax.0015s0158, Kalax.0015s0162, Kalax.0015s0164, Kalax.0015s0167,
Kalax.0015s0169, Kalax.0015s0174, Kalax.0015s0185, Kalax.0015s0186, Kalax.0015s0187, Kalax.0015s0193, Kalax.0015s0195, Kalax.0015s0197, Kalax.0015s0201, Kalax.0015s0208, Kalax.0015s0211, Kalax.0015s0212, Kalax.0016s0017, Kalax.0016s0020, Kalax.0016s0035, Kalax.0016s0039, Kalax.0016s0040, Kalax.0016s0046, Kalax.0016s0049, Kalax.0016s0071, Kalax.0016s0089, Kalax.0016s0090, Kalax.0016s0097, Kalax.0016s0098, Kalax.0016s0099,
Kalax.0016s0100, Kalax.0016s0115, Kalax.0016s0128, Kalax.0016s0130, Kalax.0016s0133, Kalax.0016s0137, Kalax.0016s0140, Kalax.0016s0143, Kalax.0016s0145, Kalax.0016s0147, Kalax.0016s0152, Kalax.0016s0154, Kalax.0016s0159, Kalax.0016s0177, Kalax.0016s0183, Kalax.0016s0187, Kalax.0016s0198, Kalax.0016s0202, Kalax.0016s0204, Kalax.0016s0221, Kalax.0016s0225, Kalax.0016s0228, Kalax.0016s0229, Kalax.0016s0235, Kalax.0016s0237,
Kalax.0016s0240, Kalax.0016s0244, Kalax.0016s0249, Kalax.0016s0250, Kalax.0016s0251, Kalax.0017s0005, Kalax.0017s0007, Kalax.0017s0013, Kalax.0017s0018, Kalax.0017s0019, Kalax.0017s0021, Kalax.0017s0022, Kalax.0017s0038, Kalax.0017s0040, Kalax.0017s0045, Kalax.0017s0050, Kalax.0017s0064, Kalax.0017s0067, Kalax.0017s0076, Kalax.0017s0079, Kalax.0017s0092, Kalax.0017s0097, Kalax.0017s0099, Kalax.0017s0105, Kalax.0017s0119,
Kalax.0017s0141, Kalax.0017s0151, Kalax.0017s0152, Kalax.0017s0154, Kalax.0017s0157, Kalax.0017s0159, Kalax.0017s0160, Kalax.0017s0165, Kalax.0017s0166, Kalax.0017s0170, Kalax.0017s0175, Kalax.0017s0177, Kalax.0017s0178, Kalax.0017s0179, Kalax.0017s0181, Kalax.0017s0186, Kalax.0017s0190, Kalax.0017s0192, Kalax.0017s0193, Kalax.0017s0195, Kalax.0017s0202, Kalax.0017s0211, Kalax.0017s0213, Kalax.0017s0215, Kalax.0017s0226,
Kalax.0018s0006, Kalax.0018s0007, Kalax.0018s0009, Kalax.0018s0010, Kalax.0018s0020, Kalax.0018s0023, Kalax.0018s0030, Kalax.0018s0031, Kalax.0018s0040, Kalax.0018s0044, Kalax.0018s0045, Kalax.0018s0046, Kalax.0018s0055, Kalax.0018s0068, Kalax.0018s0069, Kalax.0018s0077, Kalax.0018s0079, Kalax.0018s0080, Kalax.0018s0090, Kalax.0018s0092, Kalax.0018s0095, Kalax.0018s0096, Kalax.0018s0119, Kalax.0018s0125, Kalax.0018s0126,
Kalax.0018s0127, Kalax.0018s0128, Kalax.0018s0136, Kalax.0018s0138, Kalax.0018s0143, Kalax.0018s0146, Kalax.0018s0148, Kalax.0018s0161, Kalax.0018s0172, Kalax.0018s0178, Kalax.0018s0184, Kalax.0019s0010, Kalax.0019s0016, Kalax.0019s0017, Kalax.0019s0024, Kalax.0019s0031, Kalax.0019s0036, Kalax.0019s0046, Kalax.0019s0047, Kalax.0019s0048, Kalax.0019s0052, Kalax.0019s0053, Kalax.0019s0054, Kalax.0019s0055, Kalax.0019s0059,
Kalax.0019s0062, Kalax.0019s0063, Kalax.0019s0066, Kalax.0019s0070, Kalax.0019s0075, Kalax.0019s0077, Kalax.0019s0078, Kalax.0019s0089, Kalax.0019s0090, Kalax.0019s0091, Kalax.0019s0097, Kalax.0019s0102, Kalax.0019s0105, Kalax.0019s0113, Kalax.0019s0116, Kalax.0019s0119, Kalax.0019s0120, Kalax.0019s0121, Kalax.0019s0122, Kalax.0019s0127, Kalax.0019s0129, Kalax.0019s0133, Kalax.0019s0140, Kalax.0019s0141, Kalax.0019s0143,
Kalax.0019s0150, Kalax.0019s0153, Kalax.0019s0154, Kalax.0019s0155, Kalax.0019s0162, Kalax.0020s0013, Kalax.0020s0015, Kalax.0020s0030, Kalax.0020s0036, Kalax.0020s0037, Kalax.0020s0053, Kalax.0020s0054, Kalax.0020s0055, Kalax.0020s0072, Kalax.0020s0087, Kalax.0020s0095, Kalax.0020s0101, Kalax.0020s0102, Kalax.0020s0106, Kalax.0020s0115, Kalax.0020s0116, Kalax.0020s0128, Kalax.0020s0137, Kalax.0020s0139, Kalax.0020s0141,
Kalax.0020s0145, Kalax.0020s0150, Kalax.0020s0152, Kalax.0020s0163, Kalax.0020s0170, Kalax.0020s0180, Kalax.0020s0202, Kalax.0020s0205, Kalax.0020s0208, Kalax.0020s0210, Kalax.0020s0214, Kalax.0021s0003, Kalax.0021s0005, Kalax.0021s0006, Kalax.0021s0008, Kalax.0021s0014, Kalax.0021s0015, Kalax.0021s0016, Kalax.0021s0019, Kalax.0021s0021, Kalax.0021s0022, Kalax.0021s0023, Kalax.0021s0024, Kalax.0021s0031, Kalax.0021s0035,
Kalax.0021s0042, Kalax.0021s0046, Kalax.0021s0047, Kalax.0021s0059, Kalax.0021s0060, Kalax.0021s0063, Kalax.0021s0069, Kalax.0021s0070, Kalax.0021s0071, Kalax.0021s0073, Kalax.0021s0076, Kalax.0021s0081, Kalax.0021s0094, Kalax.0021s0099, Kalax.0021s0115, Kalax.0021s0119, Kalax.0021s0123, Kalax.0021s0125, Kalax.0021s0129, Kalax.0021s0131, Kalax.0021s0134, Kalax.0022s0007, Kalax.0022s0011, Kalax.0022s0015, Kalax.0022s0021,
Kalax.0022s0022, Kalax.0022s0028, Kalax.0022s0033, Kalax.0022s0034, Kalax.0022s0039, Kalax.0022s0041, Kalax.0022s0042, Kalax.0022s0047, Kalax.0022s0054, Kalax.0022s0062, Kalax.0022s0072, Kalax.0022s0087, Kalax.0022s0109, Kalax.0022s0119, Kalax.0022s0130, Kalax.0022s0137, Kalax.0022s0138, Kalax.0022s0141, Kalax.0022s0145, Kalax.0022s0147, Kalax.0022s0148, Kalax.0022s0150, Kalax.0022s0151, Kalax.0022s0158, Kalax.0022s0159,
Kalax.0022s0161, Kalax.0022s0164, Kalax.0022s0165, Kalax.0022s0176, Kalax.0022s0184, Kalax.0022s0197, Kalax.0022s0198, Kalax.0022s0203, Kalax.0022s0207, Kalax.0022s0209, Kalax.0022s0211, Kalax.0023s0003, Kalax.0023s0004, Kalax.0023s0005, Kalax.0023s0011, Kalax.0023s0014, Kalax.0023s0017, Kalax.0023s0020, Kalax.0023s0034, Kalax.0023s0036, Kalax.0023s0037, Kalax.0023s0038, Kalax.0023s0039, Kalax.0023s0040, Kalax.0023s0041,
Kalax.0023s0045, Kalax.0023s0056, Kalax.0023s0064, Kalax.0023s0065, Kalax.0023s0066, Kalax.0023s0080, Kalax.0023s0083, Kalax.0023s0088, Kalax.0023s0103, Kalax.0023s0105, Kalax.0023s0106, Kalax.0023s0120, Kalax.0023s0132, Kalax.0023s0135, Kalax.0023s0137, Kalax.0023s0138, Kalax.0023s0146, Kalax.0023s0156, Kalax.0023s0162, Kalax.0023s0163, Kalax.0023s0164, Kalax.0023s0174, Kalax.0023s0176, Kalax.0023s0181, Kalax.0024s0001,
Kalax.0024s0002, Kalax.0024s0007, Kalax.0024s0011, Kalax.0024s0021, Kalax.0024s0022, Kalax.0024s0023, Kalax.0024s0026, Kalax.0024s0027, Kalax.0024s0036, Kalax.0024s0039, Kalax.0024s0056, Kalax.0024s0058, Kalax.0024s0070, Kalax.0024s0071, Kalax.0024s0072, Kalax.0024s0078, Kalax.0024s0082, Kalax.0024s0093, Kalax.0024s0096, Kalax.0024s0097, Kalax.0024s0102, Kalax.0024s0106, Kalax.0024s0111, Kalax.0024s0118, Kalax.0024s0120,
Kalax.0024s0126, Kalax.0024s0128, Kalax.0024s0131, Kalax.0024s0133, Kalax.0024s0142, Kalax.0024s0152, Kalax.0024s0167, Kalax.0024s0168, Kalax.0024s0171, Kalax.0024s0172, Kalax.0024s0175, Kalax.0024s0179, Kalax.0024s0182, Kalax.0024s0183, Kalax.0024s0187, Kalax.0024s0189, Kalax.0025s0001, Kalax.0025s0010, Kalax.0025s0018, Kalax.0025s0026, Kalax.0025s0033, Kalax.0025s0038, Kalax.0025s0039, Kalax.0025s0043, Kalax.0025s0044,
Kalax.0025s0049, Kalax.0025s0052, Kalax.0025s0054, Kalax.0025s0055, Kalax.0025s0057, Kalax.0025s0058, Kalax.0025s0060, Kalax.0025s0072, Kalax.0025s0075, Kalax.0025s0081, Kalax.0025s0090, Kalax.0025s0091, Kalax.0025s0092, Kalax.0025s0093, Kalax.0025s0107, Kalax.0025s0111, Kalax.0025s0114, Kalax.0025s0116, Kalax.0025s0119, Kalax.0025s0120, Kalax.0025s0121, Kalax.0025s0126, Kalax.0025s0132, Kalax.0025s0138, Kalax.0025s0142,
Kalax.0025s0145, Kalax.0026s0005, Kalax.0026s0015, Kalax.0026s0016, Kalax.0026s0017, Kalax.0026s0020, Kalax.0026s0028, Kalax.0026s0030, Kalax.0026s0035, Kalax.0026s0049, Kalax.0026s0054, Kalax.0026s0060, Kalax.0026s0064, Kalax.0026s0067, Kalax.0026s0068, Kalax.0026s0069, Kalax.0026s0071, Kalax.0026s0073, Kalax.0026s0076, Kalax.0026s0078, Kalax.0026s0083, Kalax.0026s0084, Kalax.0026s0086, Kalax.0026s0087, Kalax.0026s0088,
Kalax.0026s0089, Kalax.0026s0094, Kalax.0026s0095, Kalax.0026s0105, Kalax.0026s0129, Kalax.0026s0131, Kalax.0026s0136, Kalax.0026s0139, Kalax.0026s0140, Kalax.0026s0141, Kalax.0026s0146, Kalax.0026s0148, Kalax.0026s0153, Kalax.0026s0157, Kalax.0026s0164, Kalax.0026s0166, Kalax.0026s0172, Kalax.0026s0175, Kalax.0026s0176, Kalax.0026s0190, Kalax.0026s0196, Kalax.0026s0199, Kalax.0026s0200, Kalax.0027s0001, Kalax.0027s0003,
Kalax.0027s0008, Kalax.0027s0009, Kalax.0027s0013, Kalax.0027s0017, Kalax.0027s0021, Kalax.0027s0022, Kalax.0027s0027, Kalax.0027s0028, Kalax.0027s0042, Kalax.0027s0043, Kalax.0027s0047, Kalax.0027s0086, Kalax.0027s0088, Kalax.0027s0089, Kalax.0027s0092, Kalax.0027s0095, Kalax.0027s0100, Kalax.0027s0106, Kalax.0027s0108, Kalax.0027s0109, Kalax.0027s0110, Kalax.0027s0111, Kalax.0027s0113, Kalax.0027s0116, Kalax.0027s0118,
Kalax.0027s0123, Kalax.0027s0126, Kalax.0027s0149, Kalax.0027s0154, Kalax.0027s0155, Kalax.0027s0161, Kalax.0027s0166, Kalax.0028s0016, Kalax.0028s0026, Kalax.0028s0027, Kalax.0028s0028, Kalax.0028s0029, Kalax.0028s0034, Kalax.0028s0042, Kalax.0028s0050, Kalax.0028s0065, Kalax.0028s0066, Kalax.0028s0067, Kalax.0028s0073, Kalax.0028s0075, Kalax.0028s0079, Kalax.0028s0080, Kalax.0028s0083, Kalax.0028s0084, Kalax.0028s0085,
Kalax.0028s0092, Kalax.0028s0094, Kalax.0028s0098, Kalax.0028s0107, Kalax.0028s0114, Kalax.0028s0115, Kalax.0028s0121, Kalax.0028s0133, Kalax.0028s0145, Kalax.0028s0164, Kalax.0028s0169, Kalax.0028s0175, Kalax.0028s0184, Kalax.0028s0185, Kalax.0028s0194, Kalax.0028s0197, Kalax.0028s0198, Kalax.0028s0202, Kalax.0028s0207, Kalax.0029s0004, Kalax.0029s0012, Kalax.0029s0018, Kalax.0029s0019, Kalax.0029s0020, Kalax.0029s0030,
Kalax.0029s0031, Kalax.0029s0036, Kalax.0029s0044, Kalax.0029s0046, Kalax.0029s0052, Kalax.0029s0053, Kalax.0029s0063, Kalax.0029s0072, Kalax.0029s0079, Kalax.0029s0081, Kalax.0029s0085, Kalax.0029s0087, Kalax.0029s0088, Kalax.0029s0096, Kalax.0029s0098, Kalax.0029s0102, Kalax.0029s0103, Kalax.0029s0105, Kalax.0029s0116, Kalax.0029s0119, Kalax.0029s0125, Kalax.0029s0127, Kalax.0029s0134, Kalax.0029s0138, Kalax.0029s0139,
Kalax.0029s0142, Kalax.0029s0143, Kalax.0029s0147, Kalax.0029s0149, Kalax.0029s0152, Kalax.0029s0155, Kalax.0029s0167, Kalax.0029s0168, Kalax.0030s0006, Kalax.0030s0007, Kalax.0030s0008, Kalax.0030s0010, Kalax.0030s0012, Kalax.0030s0020, Kalax.0030s0029, Kalax.0030s0031, Kalax.0030s0039, Kalax.0030s0040, Kalax.0030s0041, Kalax.0030s0048, Kalax.0030s0051, Kalax.0030s0054, Kalax.0030s0057, Kalax.0030s0067, Kalax.0030s0073,
Kalax.0030s0074, Kalax.0030s0088, Kalax.0030s0090, Kalax.0030s0093, Kalax.0030s0095, Kalax.0030s0108, Kalax.0030s0114, Kalax.0030s0119, Kalax.0030s0124, Kalax.0030s0132, Kalax.0030s0137, Kalax.0030s0139, Kalax.0030s0141, Kalax.0030s0143, Kalax.0030s0145, Kalax.0030s0146, Kalax.0031s0001, Kalax.0031s0006, Kalax.0031s0007, Kalax.0031s0009, Kalax.0031s0010, Kalax.0031s0011, Kalax.0031s0030, Kalax.0031s0031, Kalax.0031s0034,
Kalax.0031s0037, Kalax.0031s0041, Kalax.0031s0044, Kalax.0031s0045, Kalax.0031s0050, Kalax.0031s0056, Kalax.0031s0059, Kalax.0031s0060, Kalax.0031s0070, Kalax.0031s0075, Kalax.0031s0081, Kalax.0031s0083, Kalax.0031s0084, Kalax.0031s0092, Kalax.0031s0097, Kalax.0031s0104, Kalax.0031s0108, Kalax.0031s0116, Kalax.0031s0117, Kalax.0031s0133, Kalax.0031s0138, Kalax.0031s0139, Kalax.0031s0141, Kalax.0031s0143, Kalax.0032s0001,
Kalax.0032s0007, Kalax.0032s0009, Kalax.0032s0010, Kalax.0032s0011, Kalax.0032s0026, Kalax.0032s0047, Kalax.0032s0055, Kalax.0032s0059, Kalax.0032s0060, Kalax.0032s0068, Kalax.0032s0083, Kalax.0032s0091, Kalax.0032s0094, Kalax.0032s0096, Kalax.0032s0098, Kalax.0032s0100, Kalax.0032s0119, Kalax.0032s0123, Kalax.0032s0124, Kalax.0032s0126, Kalax.0032s0132, Kalax.0032s0143, Kalax.0032s0146, Kalax.0032s0147, Kalax.0032s0153,
Kalax.0032s0160, Kalax.0032s0165, Kalax.0032s0168, Kalax.0033s0009, Kalax.0033s0012, Kalax.0033s0013, Kalax.0033s0015, Kalax.0033s0020, Kalax.0033s0021, Kalax.0033s0028, Kalax.0033s0031, Kalax.0033s0037, Kalax.0033s0044, Kalax.0033s0048, Kalax.0033s0057, Kalax.0033s0061, Kalax.0033s0062, Kalax.0033s0065, Kalax.0033s0066, Kalax.0033s0070, Kalax.0033s0072, Kalax.0033s0075, Kalax.0033s0086, Kalax.0033s0094, Kalax.0033s0100,
Kalax.0033s0111, Kalax.0033s0121, Kalax.0033s0124, Kalax.0033s0125, Kalax.0033s0132, Kalax.0033s0133, Kalax.0033s0134, Kalax.0033s0136, Kalax.0033s0137, Kalax.0033s0147, Kalax.0033s0148, Kalax.0033s0156, Kalax.0034s0011, Kalax.0034s0012, Kalax.0034s0018, Kalax.0034s0027, Kalax.0034s0030, Kalax.0034s0048, Kalax.0034s0050, Kalax.0034s0059, Kalax.0034s0061, Kalax.0034s0062, Kalax.0034s0067, Kalax.0034s0076, Kalax.0034s0078,
Kalax.0034s0082, Kalax.0034s0083, Kalax.0034s0085, Kalax.0034s0095, Kalax.0034s0119, Kalax.0034s0120, Kalax.0034s0134, Kalax.0034s0139, Kalax.0034s0144, Kalax.0034s0146, Kalax.0034s0152, Kalax.0034s0153, Kalax.0034s0160, Kalax.0034s0163, Kalax.0034s0165, Kalax.0034s0168, Kalax.0034s0171, Kalax.0034s0173, Kalax.0034s0175, Kalax.0034s0185, Kalax.0034s0186, Kalax.0034s0187, Kalax.0034s0190, Kalax.0034s0191, Kalax.0034s0196,
Kalax.0035s0010, Kalax.0035s0018, Kalax.0035s0019, Kalax.0035s0020, Kalax.0035s0023, Kalax.0035s0030, Kalax.0035s0037, Kalax.0035s0039, Kalax.0035s0053, Kalax.0035s0059, Kalax.0035s0063, Kalax.0035s0064, Kalax.0035s0071, Kalax.0035s0074, Kalax.0035s0077, Kalax.0035s0080, Kalax.0035s0085, Kalax.0035s0092, Kalax.0035s0094, Kalax.0035s0100, Kalax.0035s0104, Kalax.0035s0105, Kalax.0035s0112, Kalax.0035s0113, Kalax.0035s0118,
Kalax.0035s0120, Kalax.0035s0121, Kalax.0035s0130, Kalax.0035s0135, Kalax.0035s0136, Kalax.0036s0004, Kalax.0036s0008, Kalax.0036s0009, Kalax.0036s0011, Kalax.0036s0012, Kalax.0036s0017, Kalax.0036s0018, Kalax.0036s0019, Kalax.0036s0022, Kalax.0036s0023, Kalax.0036s0034, Kalax.0036s0036, Kalax.0036s0037, Kalax.0036s0050, Kalax.0036s0052, Kalax.0036s0068, Kalax.0036s0072, Kalax.0036s0076, Kalax.0036s0092, Kalax.0036s0096,
Kalax.0036s0097, Kalax.0036s0099, Kalax.0036s0109, Kalax.0036s0111, Kalax.0036s0115, Kalax.0036s0116, Kalax.0036s0120, Kalax.0036s0123, Kalax.0036s0135, Kalax.0036s0139, Kalax.0036s0140, Kalax.0036s0142, Kalax.0036s0146, Kalax.0036s0157, Kalax.0036s0162, Kalax.0036s0164, Kalax.0037s0002, Kalax.0037s0017, Kalax.0037s0018, Kalax.0037s0030, Kalax.0037s0038, Kalax.0037s0039, Kalax.0037s0043, Kalax.0037s0044, Kalax.0037s0047,
Kalax.0037s0053, Kalax.0037s0057, Kalax.0037s0061, Kalax.0037s0064, Kalax.0037s0074, Kalax.0037s0078, Kalax.0037s0079, Kalax.0037s0082, Kalax.0037s0084, Kalax.0037s0103, Kalax.0037s0104, Kalax.0037s0105, Kalax.0037s0114, Kalax.0037s0123, Kalax.0037s0125, Kalax.0037s0126, Kalax.0037s0131, Kalax.0037s0132, Kalax.0037s0146, Kalax.0037s0153, Kalax.0037s0154, Kalax.0038s0012, Kalax.0038s0013, Kalax.0038s0023, Kalax.0038s0025,
Kalax.0038s0029, Kalax.0038s0034, Kalax.0038s0036, Kalax.0038s0039, Kalax.0038s0040, Kalax.0038s0047, Kalax.0038s0050, Kalax.0038s0054, Kalax.0038s0061, Kalax.0038s0062, Kalax.0038s0068, Kalax.0038s0069, Kalax.0038s0071, Kalax.0038s0073, Kalax.0038s0076, Kalax.0038s0085, Kalax.0038s0089, Kalax.0038s0094, Kalax.0038s0097, Kalax.0038s0098, Kalax.0038s0099, Kalax.0038s0101, Kalax.0038s0102, Kalax.0038s0106, Kalax.0038s0107
